# Chromatin organisation > DNA methylation > RNA-independent DNA methylation > ASI1-AIPP1-EDM2 chromatin silencing regulator complex > component EDM2

Organism: Cardamine hirsuta
Source: MapMan bin assignment (PLAZA 5.0)

Genes assigned to this bin (1):
- CARHR268730

Identifier: 12.5.2.5.3
Parent bin: Chromatin organisation > DNA methylation > RNA-independent DNA methylation > ASI1-AIPP1-EDM2 chromatin silencing regulator complex
